A KEGG organism pathway
Organism: Mycobacterium lacus (Prokaryotes > Bacteria > Actinomycetota > Mycobacterium)
Genes are placed on KEGG's reference pathway by orthology. The organism may not use every step.
Only part of this genome's gene assignments is listed here.

Reaction sequence 1 (genes listed for only part of it)
1. Pyruvate => (R)-2-Methylmalate. Reaction R07399.
2. (R)-2-Methylmalate <=> 2-Methylmaleate. (R)-2-Methylmalate <=> 2-Methylmaleate + H2O (R03896, EC 4.2.1.35). Catalysed by 3-isopropylmalate/(R)-2-methylmalate dehydratase large subunit: leuC (MLAC_29210); 3-isopropylmalate/(R)-2-methylmalate dehydratase small subunit: leuD (MLAC_29200).
3. 2-Methylmaleate <=> D-erythro-3-Methylmalate. 2-Methylmaleate + H2O <=> D-erythro-3-Methylmalate (R03898, EC 4.2.1.35). Catalysed by 3-isopropylmalate/(R)-2-methylmalate dehydratase large subunit: leuC; 3-isopropylmalate/(R)-2-methylmalate dehydratase small subunit: leuD.
4. D-erythro-3-Methylmalate <=> 2-Oxobutanoate. 2-Oxobutanoate + CO2 + NADH + H+ <=> D-erythro-3-Methylmalate + NAD+ (R00994, EC 1.1.1.85). Catalysed by 3-isopropylmalate dehydrogenase: leuB (MLAC_29270).

Further reactions
- Pyruvate => (S)-2-Acetolactate. (S)-2-Acetolactate + CO2 <=> 2 Pyruvate (R00226, EC 2.2.1.6). Catalysed by acetolactate synthase I/II/III large subunit: ilvX (MLAC_00300), ilvB2 (MLAC_00630), ilvB1 (MLAC_29330), MLAC_34180; acetolactate synthase I/III small subunit: ilvH (MLAC_29320).
- Itaconate <=> Itaconyl-CoA. ATP + Itaconate + CoA <=> ADP + Orthophosphate + Itaconyl-CoA (R02404, EC 6.2.1.5). Catalysed by succinyl-CoA synthetase alpha subunit: sucD (MLAC_32040); succinyl-CoA synthetase beta subunit: sucC (MLAC_32050).
- (3S)-Citramalyl-CoA <=> Pyruvate. (3S)-Citramalyl-CoA <=> Acetyl-CoA + Pyruvate (R00237, EC 4.1.3.25). Catalysed by (S)-citramalyl-CoA lyase: MLAC_39590.
- (3S)-Citramalyl-CoA <=> Itaconyl-CoA. (3S)-Citramalyl-CoA <=> Itaconyl-CoA + H2O (R02491, EC 4.2.1.56). Catalysed by itaconyl-CoA hydratase: MLAC_39600.

This pathway is C5-Branched dibasic acid metabolism - Mycobacterium lacus.
KEGG pathway mlj00660
Class: Metabolism > Carbohydrate metabolism
